A KEGG organism pathway
Organism: Panthera uncia (snow leopard) (Eukaryotes > Animals > Mammals > Carnivora)
Projected from a reference pathway through KEGG orthologs, so not all of it need apply to this organism.

## Interactions and regulation (reference wiring, genes placed by orthology)
* Key: -> activation, -| inhibition, => induced expression, =| repressed expression, --- binding, -+- dissociation, ..> indirect effect, -/- lost interaction, ... state change.
* PTPRC -> HCK/LYN (dephosphorylation)
* HCK/LYN -> 125912148 [FCGR1A]; 125925566 [FCGR3]; GAB2 (phosphorylation)
* GAB2 --- PIK3CD group (PIK3CD, PIK3CB, PIK3CA, PIK3R3, PIK3R2, PIK3R1)
* PIK3CD group -> PLCG1/PLCG2 (binding/association)
* PIK3CD group -> the complex of DNM2 + BIN1/AMPH (indirect effect)
* PIK3CD group -> Phosphatidylinositol-3,4,5-trisphosphate
* Phosphatidylinositol-3,4,5-trisphosphate --- PLCG1/PLCG2
* Phosphatidylinositol-3,4,5-trisphosphate -> PLD1/PLD2; AKT1/AKT2/AKT3
* Phosphatidylinositol-3,4,5-trisphosphate -> MYO10 (indirect effect)
* AKT1/AKT2/AKT3 -> RPS6KB1/RPS6KB2
* PLCG1/PLCG2 -> D-myo-Inositol 1,4,5-trisphosphate; Diacylglycerol
* Diacylglycerol -> PRKCD/PRKCE
* PRKCD/PRKCE -| MARCKS/MARCKSL1 (phosphorylation)
* PRKCD/PRKCE -> RAF1; PLA2G6
* RAF1 -> MAP2K1 (phosphorylation)
* MAP2K1 -> MAPK1/MAPK3 (phosphorylation)
* MAPK1/MAPK3 -> PLA2G4E group (PLA2G4E, PLA2G4F, PLA2G4D, PLA2G4B, PLA2G4A, 125917875 [PLA2G4])
* PLA2G4E group -> Arachidonate
* PLA2G6 -> Arachidonate
* PLD1/PLD2 -> SPHK2/125917403 [SPHK]/125917407 [SPHK]
* PLD1/PLD2 -> Phosphatidate
* Phosphatidate -> PIP5K1A/PIP5K1B/PIP5K1C; PLPP3 group (PLPP3, PLPP1, 125918374 [PLPP1_2_3], 125918376 [PLPP1_2_3])
* PLPP3 group -> Diacylglycerol
* PIP5K1A/PIP5K1B/PIP5K1C -> 1-Phosphatidyl-D-myo-inositol 4,5-bisphosphate
* 1-Phosphatidyl-D-myo-inositol 4,5-bisphosphate --- GSN/SCIN (indirect effect)
* 1-Phosphatidyl-D-myo-inositol 4,5-bisphosphate -> WAS
* WAS -> ACTR2 group (ACTR2, ACTR3, ACTR3B, ARPC5L, ARPC5, ARPC4, ARPC3, ARPC1B, ARPC1A, ARPC2)
* SPHK2/125917403 [SPHK]/125917407 [SPHK] -> Sphingosine 1-phosphate
* 125925566 [FCGR3] --- SYK
* 125925566 [FCGR3] --- CRKL/CRK (indirect effect)
* SYK -> PIK3CD group; PLCG1/PLCG2 (phosphorylation)
* SYK -> PLD1/PLD2; ARF6; VAV3/VAV2/VAV1 (indirect effect)
* ARF6 -> PLD1/PLD2; PIP5K1A/PIP5K1B/PIP5K1C
* VAV3/VAV2/VAV1 -> RAC1/RAC2
* VAV3/VAV2/VAV1 -> CDC42/125928145 [CDC42] (indirect effect)
* CDC42/125928145 [CDC42] -> the complex of WAS + VASP
* RAC1/RAC2 -> PIP5K1A/PIP5K1B/PIP5K1C; PAK1
* RAC1/RAC2 -> WASF1/WASF2/WASF3; ARF6 (indirect effect)
* WASF1/WASF2/WASF3 -> ACTR2 group
* PAK1 -> LIMK1/LIMK2 (phosphorylation)
* LIMK1/LIMK2 -| CFL2/CFL1/125911864 [CFL] (phosphorylation)
* CRKL/CRK -> DOCK1 (binding/association)
* DOCK1 -> RAC1/RAC2
* 125912148 [FCGR1A] --- SYK
* 125912148 [FCGR1A] --- CRKL/CRK (indirect effect)
* 125925565 [FCGR2B] --- INPP5D/INPPL1
* LAT --- PIK3CD group
* Calcium cation -> PRKCA/PRKCB/PRKCG; GSN/SCIN
* PRKCA/PRKCB/PRKCG -> PLA2G6; NCF1
* ASAP3/ASAP1/ASAP2 -> ARF6

## Genes
* PIP5K1A (125912101): phosphatidylinositol 4-phosphate 5-kinase type-1 alpha isoform X1 [K00889; EC 2.7.1.68]
* PIP5K1B (125924597): phosphatidylinositol 4-phosphate 5-kinase type-1 beta isoform X1 [K00889; EC 2.7.1.68]
* PIP5K1C (125928846): phosphatidylinositol 4-phosphate 5-kinase type-1 gamma isoform X1 [K00889; EC 2.7.1.68]
* PIK3CD (125913143): LOW QUALITY PROTEIN: phosphatidylinositol 4,5-bisphosphate 3-kinase catalytic subunit delta isoform [K00922; EC 2.7.1.153]
* PIK3CB (125921289): phosphatidylinositol 4,5-bisphosphate 3-kinase catalytic subunit beta isoform isoform X1 [K00922; EC 2.7.1.153]
* PIK3CA (125921850): phosphatidylinositol 4,5-bisphosphate 3-kinase catalytic subunit alpha isoform [K00922; EC 2.7.1.153]
* PLPP3 (125912557): phospholipid phosphatase 3 [K01080; EC 3.1.3.4, 3.1.3.113, 3.1.3.114, 3.1.3.115]
* 125918374: phospholipid phosphatase 2 isoform X1 [K01080; EC 3.1.3.4, 3.1.3.113, 3.1.3.114, 3.1.3.115]
* 125918376: phospholipid phosphatase 2 isoform X1 [K01080; EC 3.1.3.4, 3.1.3.113, 3.1.3.114, 3.1.3.115]
* PLPP1 (125935219): phospholipid phosphatase 1 [K01080; EC 3.1.3.4, 3.1.3.113, 3.1.3.114, 3.1.3.115]
* PLD1 (125921164): phospholipase D1 isoform X1 [K01115; EC 3.1.4.4]
* PLD2 (125927093): phospholipase D2 [K01115; EC 3.1.4.4]
* PLCG1 (125936595): 1-phosphatidylinositol 4,5-bisphosphate phosphodiesterase gamma-1 isoform X1 [K01116; EC 3.1.4.11]
* PIK3R3 (125913493): phosphatidylinositol 3-kinase regulatory subunit gamma isoform X1 [K02649]
* PIK3R2 (125929237): phosphatidylinositol 3-kinase regulatory subunit beta isoform X1 [K02649]
* PIK3R1 (125935698): phosphatidylinositol 3-kinase regulatory subunit alpha isoform X1 [K02649]
* PRKCA (125927372): protein kinase C alpha type [K02677; EC 2.7.11.13]
* INPP5D (125911056): phosphatidylinositol 3,4,5-trisphosphate 5-phosphatase 1 isoform X1 [K03084; EC 3.1.3.86]
* RAF1 (125930728): RAF proto-oncogene serine/threonine-protein kinase isoform X1 [K04366; EC 2.7.11.1]
* MAP2K1 (125910082): dual specificity mitogen-activated protein kinase kinase 1 [K04368; EC 2.7.12.2]
* MAPK1 (125914884): mitogen-activated protein kinase 1 isoform X1 [K04371; EC 2.7.11.24]
* MAPK3 (125928028): mitogen-activated protein kinase 3 isoform X1 [K04371; EC 2.7.11.24]
* RAC1 (125928294): ras-related C3 botulinum toxin substrate 1 isoform X1 [K04392]
* CDC42 (125912993): cell division control protein 42 homolog isoform X1 [K04393]
* 125928145: cell division control protein 42 homolog [K04393]
* PAK1 (125937841): serine/threonine-protein kinase PAK 1 [K04409; EC 2.7.11.1]
* CRKL (125914468): C-crk adapter molecule crk [K04438]
* CRK (125926856): C-crk adapter molecule crk [K04438]
* AKT1 (125909102): RAC-alpha serine/threonine-protein kinase [K04456; EC 2.7.11.1]
* AKT2 (125915806): RAC-beta serine/threonine-protein kinase isoform X1 [K04456; EC 2.7.11.1]
* AKT3 (125925091): RAC-gamma serine/threonine-protein kinase isoform X1 [K04456; EC 2.7.11.1]
* RPS6KB1 (125926762): ribosomal protein S6 kinase beta-1 isoform X1 [K04688; EC 2.7.11.1]
* RPS6KB2 (125930574): ribosomal protein S6 kinase beta-2 isoform X1 [K04688; EC 2.7.11.1]
* SPHK2 (125915605): LOW QUALITY PROTEIN: sphingosine kinase 2 [K04718; EC 2.7.1.91]
* 125917403: sphingosine kinase 1-like [K04718; EC 2.7.1.91]
* 125917407: sphingosine kinase 1-like [K04718; EC 2.7.1.91]
* VAV3 (125912322): guanine nucleotide exchange factor VAV [K05730]
* VAV2 (125922995): guanine nucleotide exchange factor VAV [K05730]
* VAV1 (125928936): guanine nucleotide exchange factor VAV [K05730]
* LIMK1 (125928179): LIM domain kinase 1 [K05743; EC 2.7.11.1]
* LIMK2 (125913971): LIM domain kinase 2 isoform X1 [K05744; EC 2.7.11.1]
* WAS (125931658): actin nucleation-promoting factor WAS [K05747]
* WASF2 (125912879): actin-binding protein WASF2 [K05748]
* WASF1 (125938793): actin-binding protein WASF1 isoform X1 [K05753]
* ARPC5L (125921290): actin-related protein 2\/3 complex subunit 5-like protein isoform X1 [K05754]
* ARPC5 (125925235): actin-related protein 2\/3 complex subunit 5 [K05754]
* ARPC4 (125929617): actin-related protein 2\/3 complex subunit 4 [K05755]
* ARPC3 (125914187): actin-related protein 2\/3 complex subunit 3 [K05756]
* ARPC1B (125928553): actin-related protein 2\/3 complex subunit 1B [K05757]
* ARPC1A (125928562): actin-related protein 2\/3 complex subunit 1A [K05757]
* ARPC2 (125911196): actin-related protein 2\/3 complex subunit 2 [K05758]
* CFL2 (125909579): cofilin-2 [K05765]
* 125911864: cofilin-2-like [K05765]
* CFL1 (125912337): cofilin-1 isoform X1 [K05765]
* GSN (125927263): gelsolin isoform X1 [K05768]
* SCIN (125929958): scinderin [K05768]
* LYN (125924861): tyrosine-protein kinase Lyn isoform X1 [K05854; EC 2.7.10.2]
* SYK (125924291): tyrosine-protein kinase SYK isoform X1 [K05855; EC 2.7.10.2]
* PLCG2 (125916347): 1-phosphatidylinositol 4,5-bisphosphate phosphodiesterase gamma-2 isoform X1 [K05859; EC 3.1.4.11]
* PRKCD (125929472): protein kinase C delta type [K06068; EC 2.7.11.13]
* WASF3 (125933674): actin-binding protein WASF3 isoform X1 [K06083]
* VASP (125915370): LOW QUALITY PROTEIN: vasodilator-stimulated phosphoprotein [K06274]
* 125925566: low affinity immunoglobulin gamma Fc region receptor III-A isoform X1 [K06463]
* PTPRC (125925372): receptor-type tyrosine-protein phosphatase C isoform X1 [K06478; EC 3.1.3.48]
* 125912148: LOW QUALITY PROTEIN: high affinity immunoglobulin gamma Fc receptor I-like [K06498]
* LAT (125928004): linker for activation of T cells family member 1 [K07362]
* RAC2 (125919577): Ras-related C3 botulinum toxin substrate 2 [K07860]
* ARF6 (125909533): ADP-ribosylation factor 6 [K07941]
* NCF1 (125928167): neutrophil cytosol factor 1 isoform X1 [K08011]
* GAB2 (125914481): GRB2-associated-binding protein 2 [K08091]
* HCK (125936126): tyrosine-protein kinase HCK [K08893; EC 2.7.10.2]
* ASAP3 (125912976): LOW QUALITY PROTEIN: arf-GAP with SH3 domain, ANK repeat and PH domain-containing protein 3 [K12488]
* ASAP1 (125924725): arf-GAP with SH3 domain, ANK repeat and PH domain-containing protein 1 isoform X1 [K12488]
* ASAP2 (125937695): arf-GAP with SH3 domain, ANK repeat and PH domain-containing protein 2 isoform X1 [K12488]
* MYO10 (125934701): unconventional myosin-X [K12559]
* 125925565: low affinity immunoglobulin gamma Fc region receptor II-like isoform X1 [K12560]
* MARCKS (125938816): myristoylated alanine-rich C-kinase substrate [K12561]
* BIN1 (125911698): myc box-dependent-interacting protein 1 isoform X1 [K12562]
* AMPH (125930743): amphiphysin isoform X1 [K12562]
* MARCKSL1 (125912824): MARCKS-related protein [K13536]
* DOCK1 (125933173): dedicator of cytokinesis protein 1 [K13708]
* INPPL1 (125937311): phosphatidylinositol 3,4,5-trisphosphate 5-phosphatase 2 isoform X1 [K15909; EC 3.1.3.86]
* PLA2G4E (125909900): cytosolic phospholipase A2 epsilon isoform X1 [K16342; EC 3.1.1.4]
* PLA2G4F (125909902): cytosolic phospholipase A2 zeta [K16342; EC 3.1.1.4]
* PLA2G4D (125910372): cytosolic phospholipase A2 delta [K16342; EC 3.1.1.4]
* 125917875: cytosolic phospholipase A2 beta-like [K16342; EC 3.1.1.4]
* PLA2G4B (125917879): LOW QUALITY PROTEIN: cytosolic phospholipase A2 beta [K16342; EC 3.1.1.4]
* PLA2G4A (125925204): cytosolic phospholipase A2 isoform X1 [K16342; EC 3.1.1.4]
* PLA2G6 (125919602): 85/88 kDa calcium-independent phospholipase A2 isoform X1 [K16343; EC 3.1.1.4]
* ACTR2 (125936272): actin-related protein 2 [K17260]
* PRKCE (125936002): protein kinase C epsilon type [K18050; EC 2.7.11.13]
* ACTR3 (125911669): actin-related protein 3 [K18584]
* ACTR3B (125930945): actin-related protein 3B isoform X1 [K18584]
* PRKCB (125927972): protein kinase C beta type isoform X1 [K19662; EC 2.7.11.13]
* PRKCG (125915497): protein kinase C gamma type isoform X1 [K19663; EC 2.7.11.13]
* DNM2 (125930541): dynamin-2 isoform X1 [K23484; EC 3.6.5.5]

The pathway described above: Fc gamma R-mediated phagocytosis - Panthera uncia (snow leopard)
KEGG pathway puc04666
Class: Organismal Systems > Immune system

Phagocytosis plays an essential role in host-defense mechanisms through the uptake and destruction of infectious pathogens. Specialized cell types including macrophages, neutrophils, and monocytes take part in this process in higher organisms. After opsonization with antibodies (IgG), foreign extracellular materials are recognized by Fc gamma receptors. Cross-linking of Fc gamma receptors initiates a variety of signals mediated by tyrosine phosphorylation of multiple proteins, which lead through the actin cytoskeleton rearrangements and membrane remodeling to the formation of phagosomes. Nascent phagosomes undergo a process of maturation that involves fusion with lysosomes. The acquisition of lysosomal proteases and release of reactive oxygen species are crucial for digestion of engulfed materials in phagosomes.
